Glycerol degradation via glycerol kinase pathway in Cedecea lapagei

Class: Polyol metabolism. Proteins placed by automatic annotation (unreviewed entries).

Sub-pathway: sn-glycerol 3-phosphate from glycerol
Step 1 of 1: glycerol kinase (EC 2.7.1.30). Genes: glpK (NCTC11466_04497, A0A447V8B9)
  glycerol + ATP = sn-glycerol 3-phosphate + ADP + H(+) [RHEA:21644]

Sub-pathway: glycerone phosphate from sn-glycerol 3-phosphate (anaerobic route)
Step 1 of 1: glycerol-3-phosphate dehydrogenase (EC 1.1.5.3). Genes: glpA (NCTC11466_01341, A0A3S4IGL5)
  a quinone + sn-glycerol 3-phosphate = dihydroxyacetone phosphate + a quinol [RHEA:18977]
